(R)-pantothenate biosynthesis in Arenibacter nanhaiticus

Class: Cofactor biosynthesis. Proteins placed by automatic annotation (unreviewed entries).

Sub-pathway: (R)-pantoate from 3-methyl-2-oxobutanoate
Step 1 of 2: 3-methyl-2-oxobutanoate hydroxymethyltransferase (EC 2.1.2.11). Genes: panB (SAMN04487911_11017, A0A1M6G3S3)
  (6R)-5,10-methylene-5,6,7,8-tetrahydrofolate + 3-methyl-2-oxobutanoate + H2O = 2-dehydropantoate + (6S)-5,6,7,8-tetrahydrofolate [RHEA:11824]

Sub-pathway: beta-alanine from L-aspartate
Step 1 of 1: aspartate 1-decarboxylase (EC 4.1.1.11). Genes: panD (SAMN04487911_104190, A0A1M6D7T4)
  L-aspartate + H(+) = beta-alanine + CO2 [RHEA:19497]

Sub-pathway: (R)-pantothenate from (R)-pantoate and beta-alanine
Step 1 of 1: pantoate--beta-alanine ligase (AMP-forming) (EC 6.3.2.1). Genes: panC (SAMN04487911_104191, A0A1M6D805)
  (R)-pantoate + beta-alanine + ATP = (R)-pantothenate + AMP + diphosphate + H(+) [RHEA:10912]
